Central Metabolism in Paenibacillus larvae subsp larvae ATCC 9545
Subsystem of EMBL GEMs Paenibacillus larvae subsp larvae ATCC 9545, a genome-scale metabolic model of Paenibacillus larvae subsp larvae ATCC 9545. It holds 3 reactions and 4 genes.
The model file names no subsystems; reactions are grouped by the subsystem or pathway that their identifiers have in BiGG, VMH, KEGG or MetaCyc, so a group may be only a fragment of its pathway.

- H+ + NADPH + Succinic semialdehyde <=> Gamma-hydroxybutyrate + NADP+ in the cytosol. Gamma-hydroxybutyrate dehydrogenase (NADPH) (EC 1.1.1.-, 1.1.1.), encoded by WP_077585285.1.
- Myo-Inositol + NAD+ => H+ + NADH + 2-Inosose in the cytosol. Inositol 2-dehydrogenase (EC 1.1.1.18), encoded by WP_046655006.1 or WP_077584905.1.
- ATP + Phosphate + Pyruvate => AMP + H+ + Phosphoenolpyruvate + Diphosphate in the cytosol. Pyruvate,phosphate dikinase. (EC 2.7.9.1), encoded by WP_036656604.1.